Organism: Oharaeibacter diazotrophicus. Proteins placed by automatic annotation (unreviewed entries).

Sub-pathway: L-alanine and anthranilate from L-kynurenine
Step 1 of 1: kynureninase (EC 3.7.1.3). Genes: kynU (EDD54_4546, A0A4R6R4X4)
  L-kynurenine + H2O = anthranilate + L-alanine + H(+) [RHEA:16813]
  3-hydroxy-L-kynurenine + H2O = 3-hydroxyanthranilate + L-alanine + H(+) [RHEA:25143]

Pathway: L-kynurenine degradation (amino-acid degradation) in Oharaeibacter diazotrophicus.
